EMBL GEMs Acidipropionibacterium thoenii DSM 20276: Glycerolipid metabolism
Organism: Acidipropionibacterium thoenii DSM 20276
3 reactions and 4 genes.
The model file names no subsystems; reactions are grouped by the subsystem or pathway that their identifiers have in BiGG, VMH, KEGG or MetaCyc, so a group may be only a fragment of its pathway.

- D-Glyceraldehyde + H+ + NADPH -> Glycerol + NADP+ in the cytosol. Alcohol dehydrogenase  glycerol  NADP (EC 1.1.1.72), encoded by WP_027587648.1 or WP_027588083.1.
- ATP + Dihydroxyacetone -> ADP + Dihydroxyacetone phosphate + H+ in the cytosol. Dihydroxyacetone kinase (EC 2.7.1.29), encoded by WP_027586575.1.
- D-Glyceraldehyde + H2O + NAD+ -> (R)-Glycerate + 2 H+ + NADH in the cytosol. D-Glyceraldehyde dehydrogenase (EC 1.2.1.3), encoded by WP_027587405.1.